A KEGG organism pathway
Organism: Kitasatospora dryopteridis KL5 (Prokaryotes > Bacteria > Actinomycetota > Kitasatosporales)
Derived from the reference map by orthology, which does not show that the pathway is active here.
Only part of this genome's gene assignments is listed here.

Reactions
  N-Acetyl-alpha-D-glucosamine 1-phosphate => UDP-N-acetyl-alpha-D-glucosamine. UTP + N-Acetyl-alpha-D-glucosamine 1-phosphate <=> Diphosphate + UDP-N-acetyl-alpha-D-glucosamine (R00416, EC 2.7.7.23). Catalysed by bifunctional UDP-N-acetylglucosamine pyrophosphorylase / glucosamine-1-phosphate N-acetyltransferase: glmU (ACQ614_21270).

Name of this pathway: O-Antigen nucleotide sugar biosynthesis - Kitasatospora dryopteridis KL5
KEGG pathway kdr00541
Class: Metabolism > Glycan biosynthesis and metabolism
